Isoprenoid biosynthesis in Sulfurimonas autotrophica DSM 16294

Genome GCF_000147355.1 (Campylobacterota); 8 of 18 orthologous groups present.

- GpsA, Glycerol-3-phosphate dehydrogenase (COG0240; EC 1.1.1.94): SAUT_RS07225 (WP_013327229.1, 295 aa)
  (1) sn-glycerol 3-phosphate + NAD(+) = dihydroxyacetone phosphate + NADH + H(+). (2) sn-glycerol 3-phosphate + NADP(+) = dihydroxyacetone phosphate + NADPH + H(+)
- Dxr, 1-deoxy-D-xylulose 5-phosphate reductoisomerase (COG0743; EC 1.1.1.267): SAUT_RS00495 (WP_013325904.1, 357 aa)
  2-C-methyl-D-erythritol 4-phosphate + NADP(+) = 1-deoxy-D-xylulose 5-phosphate + NADPH + H(+)
- IspA, Geranylgeranyl pyrophosphate synthase (COG0142; EC 2.5.1.10): SAUT_RS01505 (WP_013326107.1, 283 aa), SAUT_RS04615 (WP_013326709.1, 295 aa)
  isopentenyl diphosphate + (2E)-geranyl diphosphate = (2E,6E)-farnesyl diphosphate + diphosphate
- IspD, 2-C-methyl-D-erythritol 4-phosphate cytidylyltransferase (COG1211; EC 2.7.7.60): SAUT_RS07715 (WP_013327325.1, 374 aa)
  2-C-methyl-D-erythritol 4-phosphate + CTP + H(+) = 4-CDP-2-C-methyl-D-erythritol + diphosphate
- IspE, 4-diphosphocytidyl-2-C-methyl-D-erythritol 2-phosphate synthase (COG1947; EC 2.7.1.148): SAUT_RS08975 (WP_013327565.1, 263 aa)
  4-CDP-2-C-methyl-D-erythritol + ATP = 4-CDP-2-C-methyl-D-erythritol 2-phosphate + ADP + H(+)
- IspF, 2-C-methyl-D-erythritol 2,4-cyclodiphosphate synthase (COG0245; EC 4.6.1.12): SAUT_RS07715 (WP_013327325.1, 374 aa)
  4-CDP-2-C-methyl-D-erythritol 2-phosphate = 2-C-methyl-D-erythritol 2,4-cyclic diphosphate + CMP
- IspG, 4-hydroxy-3-methylbut-2-enyl diphosphate synthase IspG/GcpE (COG0821; EC 1.17.7.1;EC 1.17.7.3): SAUT_RS01730 (WP_013326147.1, 352 aa)
  (2E)-4-hydroxy-3-methylbut-2-enyl diphosphate + 2 oxidized [2Fe-2S]-[ferredoxin] + H2O = 2-C-methyl-D-erythritol 2,4-cyclic diphosphate + 2 reduced [2Fe-2S]-[ferredoxin] + H(+); (2E)-4-hydroxy-3-methylbut-2-enyl diphosphate + oxidized [flavodoxin] + H2O + 2 H(+) = 2-C-methyl-D-erythritol 2,4-cyclic diphosphate + reduced [flavodoxin]
- IspH, 4-Hydroxy-3-methylbut-2-enyl diphosphate reductase IspH (COG0761; EC 1.17.7.4): SAUT_RS04685 (WP_013326723.1, 276 aa)
  (1) isopentenyl diphosphate + 2 oxidized [2Fe-2S]-[ferredoxin] + H2O = (2E)-4-hydroxy-3-methylbut-2-enyl diphosphate + 2 reduced [2Fe-2S]-[ferredoxin] + 2 H(+). (2) dimethylallyl diphosphate + 2 oxidized [2Fe-2S]-[ferredoxin] + H2O = (2E)-4-hydroxy-3-methylbut-2-enyl diphosphate + 2 reduced [2Fe-2S]-[ferredoxin] + 2 H(+)
Not found in this genome: GlpA (COG0578), DAK1 (COG2376), GldA (COG0371), PksG (COG3425), HMG1 (COG1257), ERG12 (COG1577), ERG8 (COG3890), MVD1 (COG3407), Idi (COG1443), LldD (COG1304)
